Organism: Pseudolysinimonas yzui. Proteins placed by automatic annotation (unreviewed entries).

Member: beta-ketoacyl-[acyl-carrier-protein] synthase III (EC 2.3.1.180). Genes: fabH (GCM10011600_05960, A0A8J3GNM7)
  malonyl-[ACP] + acetyl-CoA + H(+) = 3-oxobutanoyl-[ACP] + CO2 + CoA [RHEA:12080]
Member: beta-ketoacyl-[acyl-carrier-protein] synthase I (EC 2.3.1.41); beta-ketoacyl-[acyl-carrier-protein] synthase II (EC 2.3.1.179). Genes: GCM10011600_05940 (A0A8J3M2K0)
  a fatty acyl-[ACP] + malonyl-[ACP] + H(+) = a 3-oxoacyl-[ACP] + holo-[ACP] + CO2 [RHEA:22836]
  (9Z)-hexadecenoyl-[ACP] + malonyl-[ACP] + H(+) = 3-oxo-(11Z)-octadecenoyl-[ACP] + holo-[ACP] + CO2 [RHEA:55040]
Other members. Genes: acpP (GCM10011600_05950, A0A8J3GNM5)

Pathway: fatty acid biosynthesis (lipid metabolism) in Pseudolysinimonas yzui.
